Organism: Methylogaea oryzae. Proteins placed by automatic annotation (unreviewed entries).

Sub-pathway: L-leucine from 3-methyl-2-oxobutanoate
Step 1 of 4: 2-isopropylmalate synthase (EC 2.3.3.13). Genes: leuA (MoryE10_22420, A0A8D5AIR5)
  3-methyl-2-oxobutanoate + acetyl-CoA + H2O = (2S)-2-isopropylmalate + CoA + H(+) [RHEA:21524]
Step 2 of 4: 3-isopropylmalate dehydratase (EC 4.2.1.33). Genes: leuC (MoryE10_19490, A0A8D4VNW4), leuD (MoryE10_19480, A0A8D4VQE2)
  (2R,3S)-3-isopropylmalate = (2S)-2-isopropylmalate [RHEA:32287]
Step 3 of 4: 3-isopropylmalate dehydrogenase (EC 1.1.1.85). Genes: leuB (MoryE10_19470, A0A8D5AKP4)
  (2R,3S)-3-isopropylmalate + NAD(+) = 4-methyl-2-oxopentanoate + CO2 + NADH [RHEA:32271]

Pathway: L-leucine biosynthesis (amino-acid biosynthesis) in Methylogaea oryzae.
